Organism: Spirodela polyrhiza
Source: MapMan bin assignment (PLAZA 5.0)

Genes assigned to this bin (3):
- Spipo10G0042000
- Spipo12G0052000
- Spipo28G0016100

MapMan bin: RNA processing > pre-mRNA splicing > spliceosome-associated non-snRNP factor activities > splicing factor (RSZ21/22)
Identifier: 16.2.6.4
Parent bin: RNA processing > pre-mRNA splicing > spliceosome-associated non-snRNP factor activities
